RNA biosynthesis > RNA polymerase II-dependent transcription > transcription initiation > TFIIh basal transcription factor complex > core module > component RAD3/XPD
Asparagus officinalis, MapMan bin assignment (PLAZA 5.0)

Identifier: 15.3.3.5.1.1
Parent bin: RNA biosynthesis > RNA polymerase II-dependent transcription > transcription initiation > TFIIh basal transcription factor complex > core module

Genes assigned to this bin (1):
- evm.TU.AsparagusV1_02.2033.V1.1
